Organism: Vibrio inusitatus NBRC 102082. Proteins placed by automatic annotation (unreviewed entries).

Sub-pathway: CTP from cytidine
Step 1 of 3: uridine/cytidine kinase (EC 2.7.1.48). Genes: udk (VIN01S_03720, A0A4Y3HR91)
  cytidine + ATP = CMP + ADP + H(+) [RHEA:24674]
  uridine + ATP = UMP + ADP + H(+) [RHEA:16825]

Pathway: CTP biosynthesis via salvage pathway (pyrimidine metabolism) in Vibrio inusitatus NBRC 102082.
